Enzyme: Prkaa1
Organism: Rattus norvegicus (translated from human by orthology)
Modification: phosphorylation
Protein name: 5'-AMP-activated protein kinase catalytic subunit alpha-1

Substrates and sites (the sources may list a subunit or partner of the modifying enzyme):
Acaca: Ser23 [HPRD; PMID 11052978, 18212344, 18669648, 18707149, 18767875, 19651622, 20068231, 20166139, 2900138]; Ser79 [HPRD, KEA, PhosphoSite, SIGNOR; PMID 18212344, 18669648, 18707149, 18767875, 19651622, 20068231, 20166139, 2900138, 7907095, 11052978, 12015362, 29899443]; Ser1192 [HPRD, KEA, PhosphoSite, SIGNOR; PMID 2900138, 7907095]; Ser1200 [HPRD, KEA, PhosphoSite, SIGNOR; PMID 2900138, 7907095]; Ser1215 [KEA, PhosphoSite; PMID 7915280]
Acacb: Ser218 [HPRD, PhosphoSite, phosphoELM]
Arhgef7: Ser71 [PhosphoSite]
Armc10: Ser43 [PhosphoSite, SIGNOR; PMID 30631047]
Atp6v1a: Ser384 [PhosphoSite]
Baiap2: Ser366 [SIGNOR; PMID 19933840, 22137581]; Ser367 [SIGNOR; PMID 19933840, 22137581]
Becn1: Ser91 [PhosphoSite, Sparser; PMID 30057310]; Ser94 [PhosphoSite, Sparser; PMID 30057310]
Braf: Ser766 [PhosphoSite, RLIMS-P, Sparser; PMID 24095280]
Camkk2: Ser110 [PhosphoSite]; Ser126 [PhosphoSite]; Ser135 [PhosphoSite]; Thr144 [PhosphoSite]; Ser174 [PhosphoSite]; Thr446 [PhosphoSite]; Ser494 [PhosphoSite]; Ser510 [PhosphoSite]; Ser552 [PhosphoSite]
Ccny: Ser326 [PhosphoSite, SIGNOR; PMID 32723157]
Cdc25b: Ser166 [SIGNOR; PMID 15908796]
Cdc27: Ser380 [SIGNOR; PMID 22137581]
Cftr: Ser808 [PhosphoSite]
Cgn: Ser132 [PhosphoSite]
Clip1: Ser311 [PhosphoSite]
Crtc2: Ser170 [SIGNOR; PMID 21892142]; Ser171 [PhosphoSite, SIGNOR; PMID 20577053]
Cry1: Ser71 [PhosphoSite, SIGNOR; PMID 21892142, 19833968]; Ser280 [SIGNOR; PMID 19833968]
Ctbp1: Ser147 [PhosphoSite, RLIMS-P, SIGNOR; PMID 23291169]
Cycs: Thr29 [PhosphoSite]
D3ZT14: Ser318 [SIGNOR; PMID 23905686]
Dnm1l: Ser656 [PhosphoSite, RLIMS-P; PMID 23979843]
Dnmt1: Ser718 [PhosphoSite, SIGNOR; PMID 28143904]
Eef2k: Ser365 [HPRD, KEA, SIGNOR; PMID 11171059, 11500364, 14709557, 15024086]; Ser398 [HPRD, KEA, PhosphoSite, SIGNOR, phosphoELM; PMID 14709557, 15024086, 22669845]
Epm2a: Ser25 [PhosphoSite, SIGNOR; PMID 21728993]
Fh: Ser75 [PhosphoSite, SIGNOR, Sparser; PMID 28628081, 29930302]
Foxo1: Ser22 [PhosphoSite]
Gabbr1: Ser948 [PhosphoSite]
Gabbr2: Ser783 [PhosphoSite]
Gatad2a: Ser96 [PhosphoSite]
Gbf1: Thr1337 [HPRD, PhosphoSite, SIGNOR, Sparser; PMID 18063581, 24728583]
Gckr: Ser481 [PhosphoSite]
Gfpt1: Ser243 [HPRD, PhosphoSite, SIGNOR, phosphoELM; PMID 17941647]
Grik2: Ser715 [HPRD, KEA, phosphoELM; PMID 8094892, 8163463, 93174282]
Gys1: Ser8 [SIGNOR; PMID 22233421]
Gys2: Ser8 [SIGNOR; PMID 22233421]
Hdac5: Ser83 [PhosphoSite, REACH, SIGNOR, Sparser; PMID 21892142, 27010499, 33505595]; Ser322 [PhosphoSite, REACH, SIGNOR, Sparser; PMID 21892142, 27010499]
Irs1: Ser789 [PhosphoSite]
Kcna5: Ser561 [PhosphoSite, SIGNOR; PMID 30279167]
Kcnb1: Ser444 [PhosphoSite]; Ser541 [PhosphoSite]
Kcnj11: Ser385 [PhosphoSite]
Klc1: Ser521 [HPRD, PhosphoSite, phosphoELM]
Klc2: Ser582 [HPRD, PhosphoSite, SIGNOR, phosphoELM; PMID 21725060]
Ksr1: Ser40 [SIGNOR; PMID 22206009]
Lipe: Ser865 [HPRD, PhosphoSite, SIGNOR, phosphoELM; PMID 9636039]
Map4: Ser915 [PhosphoSite]
Mapt: Ser204 [SIGNOR; PMID 10090741, 21204788]; Ser525 [PhosphoSite]; Thr542 [PhosphoSite, SIGNOR; PMID 21204788]; Ser573 [PhosphoSite, REACH, SIGNOR, Sparser; PMID 23583109, 28410655, 21204788]; Ser667 [PhosphoSite, SIGNOR; PMID 10090741]; Ser707 [PhosphoSite]; Ser733 [PhosphoSite]
Mdm4: Ser342 [PhosphoSite]
Mlxipl: Ser568 [PhosphoSite]
Mtor: Ser1261 [SIGNOR; PMID 31186373]; Thr2446 [HPRD, KEA, PhosphoSite, phosphoELM; PMID 14970221]
NP+001101811: Ser317 [PhosphoSite, SIGNOR, Sparser; PMID 19584320, 21205641, 27325266, 28295473]; Ser467 [PhosphoSite]; Ser637 [HPRD, PhosphoSite, SIGNOR, phosphoELM; PMID 19584320, 21205641]
NP+001127971: Ser722 [PhosphoSite, SIGNOR; PMID 18439900]
Nfe2l2: Ser374 [PhosphoSite, SIGNOR, Sparser; PMID 31805502]; Ser550 [PhosphoSite]
Nos3: Thr494 [PhosphoSite, SIGNOR, Sparser; PMID 24379783, 30217073]; Ser632 [HPRD, PhosphoSite, phosphoELM]; Ser1176 [HPRD, KEA, PhosphoSite, REACH, SIGNOR, phosphoELM; PMID 10376603, 11696579, 12446767, 12791703, 16043647, 16126727, 11729179, 18303014, 21597006]
Ogt: Thr444 [PhosphoSite]
Pak2: Ser20 [PhosphoSite, SIGNOR; PMID 22137581]
Parp1: Ser177 [PhosphoSite]
Pde4d: Ser81 [PhosphoSite]
Pdha1: Ser295 [PhosphoSite, SIGNOR; PMID 33022274]
Pdlim5: Ser177 [PhosphoSite]
Pfkfb2: Ser466 [HPRD, KEA, PhosphoSite, SIGNOR; PMID 12853467, 17924679, 18669648, 18767875, 19413330, 19651622, 20068231, 1322130, 11069105]; Ser469 [HPRD, KEA, PhosphoSite, SIGNOR, phosphoELM; PMID 12853467, 17924679, 18669648, 18767875, 19413330, 19651622, 20068231, 1322130, 11069105, 20640476]
Pfkfb3: Ser461 [HPRD, KEA, PhosphoSite, SIGNOR, phosphoELM; PMID 12065600, 9836440]; Ser490 [HPRD, KEA, PhosphoSite, SIGNOR, phosphoELM; PMID 12065600, 9836440]
Pnpla2: Ser398 [PhosphoSite, Sparser; PMID 35053204]
Ppp1r3c: Ser33 [PhosphoSite, SIGNOR; PMID 19171932]
Prkaa1: Thr183 [KEA, PhosphoSite; PMID 14511394, 14614828, 14985505, 15980064, 8910387]; Ser187 [SIGNOR; PMID 16216881]; Thr269 [PhosphoSite]; Ser360 [PhosphoSite]; Thr388 [PhosphoSite]; Ser486 [PhosphoSite, SIGNOR; PMID 17023420]; Ser494 [PhosphoSite]; Ser496 [PhosphoSite, RLIMS-P; PMID 27784766]; Ser502 [HPRD, PhosphoSite, phosphoELM]
Prkaa2: Thr172 [KEA; PMID 10642499]
Prkab1: Ser24 [HPRD, PhosphoSite, phosphoELM]; Ser25 [PhosphoSite]; Thr80 [PhosphoSite]; Ser96 [PhosphoSite]; Ser101 [PhosphoSite]; Ser108 [HPRD, PhosphoSite, SIGNOR, phosphoELM; PMID 17728241]; Thr148 [PhosphoSite]; Thr158 [PhosphoSite]; Ser174 [PhosphoSite]; Ser177 [PhosphoSite]; Ser182 [PhosphoSite]
Prps1: Ser180 [PhosphoSite, SIGNOR; PMID 29074724]
Prps2: Ser180 [PhosphoSite, SIGNOR; PMID 29074724]
Rack1: Thr50 [PhosphoSite]
Raf1: Ser259 [KEA, PhosphoSite, SIGNOR; PMID 10576742, 11971957, 11997508, 12801936]; Ser621 [HPRD, KEA, PhosphoSite, SIGNOR, phosphoELM; PMID 11971957, 19007248, 19651622, 20068231, 20166139, 9091312, 9710607]
Rb1: Ser803 [PhosphoSite, SIGNOR; PMID 19217427]
Rbbp7: Ser314 [PhosphoSite, SIGNOR; PMID 28143904]
Sirt7: Thr154 [PhosphoSite, SIGNOR; PMID 27511885]; Thr264 [PhosphoSite]
Slc12a1: Ser126 [PhosphoSite]
Slc12a2: Ser73 [PhosphoSite, SIGNOR; PMID 24702155]
Slc9a3: Ser552 [SIGNOR; PMID 38047302]; Ser560 [SIGNOR; PMID 38047302]
Snx17: Ser437 [PhosphoSite, REACH; PMID 26456332]
Sqstm1: Ser293 [PhosphoSite]; Ser348 [PhosphoSite, Sparser; PMID 27998394]
Stbd1: Ser162 [PhosphoSite]
Stim1: Ser257 [PhosphoSite, SIGNOR; PMID 31381180]; Ser521 [PhosphoSite]
Syn1: Ser9 [SIGNOR; PMID 10880969]
Tbc1d1: Ser231 [PhosphoSite, SIGNOR, Sparser; PMID 17995453, 27826658]; Thr499 [PhosphoSite]; Thr590 [PhosphoSite]
Tnni2: Ser118 [PhosphoSite]
Tnni3: Ser23 [PhosphoSite]; Ser24 [PhosphoSite]; Ser151 [PhosphoSite]
Tp53: Ser15 [SIGNOR, Sparser; PMID 15866171, 28797070]; Thr18 [HPRD, PhosphoSite, phosphoELM]; Ser20 [HPRD, PhosphoSite, phosphoELM]
Tsc2: Thr1228 [PhosphoSite]; Ser1346 [PhosphoSite, REACH, SIGNOR; PMID 16959574, 30250195]; Ser1389 [PhosphoSite, REACH, SIGNOR; PMID 16959574, 30250195]
Txnip: Ser308 [PhosphoSite, SIGNOR; PMID 23453806]
Vasp: Thr274 [HPRD, PhosphoSite, SIGNOR, Sparser, phosphoELM; PMID 17082196, 20191567]; Ser318 [SIGNOR; PMID 21945940]
XP+006230684: Thr401 [PhosphoSite]
XP+008764065: Ser178 [SIGNOR; PMID 21892142]
XP+038949896: Ser350 [PhosphoSite]; Ser579 [PhosphoSite]; Ser597 [PhosphoSite]
Yap1: Ser46 [PhosphoSite]; Ser94 [PhosphoSite, SIGNOR, Sparser; PMID 29366442, 32271880, 25751140]
Znf692: Ser471 [PhosphoSite, SIGNOR; PMID 17097062]